Inositol phosphate metabolism - Nocardiopsis changdeensis
KEGG pathway ncg00562
Organism: Nocardiopsis changdeensis (Prokaryotes > Bacteria > Actinomycetota > Nocardiopsis)
Projected from a reference pathway through KEGG orthologs, so not all of it need apply to this organism.
Only part of this genome's gene assignments is listed here.
Class: Metabolism > Carbohydrate metabolism

Reactions:
* 1D-myo-Inositol 3-phosphate => myo-Inositol. 1D-myo-Inositol 3-phosphate + H2O <=> myo-Inositol + Orthophosphate (R01187, EC 3.1.3.25). Catalysed by myo-inositol-1(or 4)-monophosphatase: KGD84_10930.
* 1-Phosphatidyl-D-myo-inositol => Inositol 1-phosphate. 1-Phosphatidyl-D-myo-inositol + H2O <=> Inositol 1-phosphate + 1,2-Diacyl-sn-glycerol (R03332, EC 4.6.1.13). Catalysed by 1-phosphatidylinositol phosphodiesterase: KGD84_13140.
* Inositol 1-phosphate => myo-Inositol. Inositol 1-phosphate + H2O <=> myo-Inositol + Orthophosphate (R01185, EC 3.1.3.25). Catalysed by myo-inositol-1(or 4)-monophosphatase: KGD84_10930.
* myo-Inositol <=> 2,4,6/3,5-Pentahydroxycyclohexanone. myo-Inositol + NAD+ <=> 2,4,6/3,5-Pentahydroxycyclohexanone + NADH + H+ (R01183, EC 1.1.1.18). Catalysed by myo-inositol 2-dehydrogenase / D-chiro-inositol 1-dehydrogenase: KGD84_18260.
* 2,4,6/3,5-Pentahydroxycyclohexanone <=> 3D-3,5/4-Trihydroxycyclohexane-1,2-dione. 2,4,6/3,5-Pentahydroxycyclohexanone <=> 3D-3,5/4-Trihydroxycyclohexane-1,2-dione + H2O (R02782, EC 4.2.1.44). Catalysed by inosose dehydratase: KGD84_08630, KGD84_18235.
* 3D-3,5/4-Trihydroxycyclohexane-1,2-dione => 5-Deoxy-D-glucuronate. 3D-3,5/4-Trihydroxycyclohexane-1,2-dione + H2O <=> 5-Deoxy-D-glucuronate (R08603, EC 3.7.1.22). Catalysed by 3D-(3,5/4)-trihydroxycyclohexane-1,2-dione acylhydrolase (decyclizing): iolD (KGD84_18240).
* 5-Deoxy-D-glucuronate <=> 2-Deoxy-5-keto-D-gluconic acid (R08503, EC 5.3.1.30). Catalysed by 5-deoxy-glucuronate isomerase: iolB (KGD84_18245).
* 2-Deoxy-5-keto-D-gluconic acid => 2-Deoxy-5-keto-D-gluconic acid 6-phosphate. 2-Deoxy-5-keto-D-gluconic acid + ATP <=> 2-Deoxy-5-keto-D-gluconic acid 6-phosphate + ADP (R05661, EC 2.7.1.92). Catalysed by 5-dehydro-2-deoxygluconokinase: iolC (KGD84_18255).
* 3-Oxopropanoate => Acetyl-CoA. 3-Oxopropanoate + CoA + NAD+ <=> Acetyl-CoA + CO2 + NADH + H+ (R00705, EC 1.2.1.18, 1.2.1.27). Catalysed by malonate-semialdehyde dehydrogenase (acetylating) / methylmalonate-semialdehyde dehydrogenase: KGD84_06185.
* 3-Oxopropanoate => Acetyl-CoA. 3-Oxopropanoate + CoA + NADP+ <=> Acetyl-CoA + CO2 + NADPH + H+ (R00706, EC 1.2.1.18). Catalysed by malonate-semialdehyde dehydrogenase (acetylating) / methylmalonate-semialdehyde dehydrogenase: KGD84_06185.
* Glycerone phosphate => D-Glyceraldehyde 3-phosphate. D-Glyceraldehyde 3-phosphate <=> Glycerone phosphate (R01015, EC 5.3.1.1). Catalysed by triosephosphate isomerase (TIM): tpiA (KGD84_10155).
* myo-Inositol 4-phosphate => myo-Inositol. myo-Inositol 4-phosphate + H2O <=> myo-Inositol + Orthophosphate (R01186, EC 3.1.3.25). Catalysed by myo-inositol-1(or 4)-monophosphatase: KGD84_10930.
* D-Glucose 6-phosphate <=> 1D-myo-Inositol 3-phosphate (R07324, EC 5.5.1.4). Catalysed by myo-inositol-1-phosphate synthase: KGD84_31580.
* 1D-chiro-Inositol <=> 1-Keto-D-chiro-inositol. 1D-chiro-Inositol + NAD+ <=> 1-Keto-D-chiro-inositol + NADH + H+ (R09951, EC 1.1.1.369). Catalysed by myo-inositol 2-dehydrogenase / D-chiro-inositol 1-dehydrogenase: KGD84_18260.
